Pathway: Cyanoamino acid metabolism - Idiomarina loihiensis GSL 199
KEGG pathway ili00460
Organism: Idiomarina loihiensis GSL 199 (Prokaryotes > Bacteria > other Gammaproteobacteria > Idiomarina)
The steps and any description are KEGG's general ones. This genome's genes are matched to them by orthology.
Class: Metabolism > Metabolism of other amino acids

Reactions:
L-Aspartate => L-Asparagine. ATP + L-Aspartate + Ammonia <=> AMP + Diphosphate + L-Asparagine (R00483, EC 6.3.1.1). Catalysed by aspartate--ammonia ligase: K734_03475.
L-Asparagine => L-Aspartate. L-Asparagine + H2O <=> L-Aspartate + Ammonia (R00485, EC 3.5.1.1). Catalysed by L-asparaginase: ansA (K734_06685); L-asparaginase / beta-aspartyl-peptidase: K734_06875.
3-Cyano-L-alanine => gamma-Glutamyl-beta-cyanoalanine. 3-Cyano-L-alanine + L-Glutamate <=> gamma-Glutamyl-beta-cyanoalanine + H2O (R03970, EC 2.3.2.2). Catalysed by gamma-glutamyltranspeptidase / glutathione hydrolase: K734_03590, K734_03705.
3-Aminopropiononitrile => gamma-Glutamyl-beta-aminopropiononitrile. 3-Aminopropiononitrile + L-Glutamate <=> gamma-Glutamyl-beta-aminopropiononitrile + H2O (R03971, EC 2.3.2.2). Catalysed by gamma-glutamyltranspeptidase / glutathione hydrolase: K734_03590, K734_03705.
Glycine <=> L-Serine. 5,10-Methylenetetrahydrofolate + Glycine + H2O <=> Tetrahydrofolate + L-Serine (R00945, EC 2.1.2.1). Catalysed by glycine hydroxymethyltransferase: K734_09425.
